Protein translocation > endoplasmic reticulum > co-translational insertion system > SRP (signal recognition particle) receptor complex > component SR-beta
Allium sativum, MapMan bin assignment (PLAZA 5.0)

Identifier: 23.3.1.2.2
Parent bin: Protein translocation > endoplasmic reticulum > co-translational insertion system > SRP (signal recognition particle) receptor complex

Genes assigned to this bin (6):
- Asa0G04889
- Asa3G00020
- Asa3G00021
- Asa4G01465
- Asa6G02559
- Asa7G07607
